Sulfite reduction in Shewanella atlantica

Class: Sulfur metabolism. Proteins placed by automatic annotation (unreviewed entries).

Member. Genes: EKG39_14685 (A0A431W711), EKG39_14630 (A0A431W7G0)
  [protein]-disulfide + hydrogen sulfide + 2 A + 3 H2O = [protein]-dithiol + sulfite + 2 AH2 + H(+) [RHEA:51676]
